UMP biosynthesis via salvage pathway in Pseudomonas cavernicola

Class: Pyrimidine metabolism. Proteins placed by automatic annotation (unreviewed entries).

Sub-pathway: UMP from uracil
Step 1 of 1: uracil phosphoribosyltransferase (EC 2.4.2.9). Genes: upp (D3879_20660, A0A418XD43)
  UMP + diphosphate = 5-phospho-alpha-D-ribose 1-diphosphate + uracil [RHEA:13017]
